One subsystem of phaeogem Halopteris paniculata, a genome-scale metabolic model of Halopteris paniculata: 4 reactions and 9 genes.

1. Nicotinate D-ribonucleotide:pyrophosphate phosphoribosyltransferase
   nicotinate + 5-phospho-α-D-ribose 1-diphosphate + ATP + H2O => diphosphate + ADP + phosphate + β-nicotinate D-ribonucleotide  (cytosol)
   Genes: H_paniculata_contig157_3307_1 and H_paniculata_contig157_3305_1

2. ATP:nicotinamide-nucleotide adenylyltransferase
   ATP + H+ + β-nicotinate D-ribonucleotide => nicotinate adenine dinucleotide + diphosphate  (cytosol)
   Genes: H_paniculata_contig5658_13188_1

3. Deamido-NAD+:L-glutamine amido-ligase (AMP-forming)
   ATP + nicotinate adenine dinucleotide + L-glutamine + H2O => H+ + L-glutamate + AMP + diphosphate + NAD+  (cytosol)
   Genes: H_paniculata_contig3184_8577_1

4. Nicotinamide ribonucleotide phosphohydrolase
   β-nicotinamide D-ribonucleotide + H2O => 1-(β-D ribofuranosyl)nicotinamide + phosphate  (cytosol)
   Genes: (H_paniculata_contig12425_1522_1) or (H_paniculata_contig1372_2290_1) or (H_paniculata_contig8011_16038_1) or (H_paniculata_contig4180_10733_1) or (H_paniculata_contig5253_12627_1)

Subsystem: pyridine nucleotide cycling (plants)